Proline biosynthesis in Ruania alkalisoli RN3S43

Genome GCF_014960965.1 (Actinomycetota); 3 of 4 orthologous groups present.

- ProB, Glutamate 5-kinase (COG0263; EC 2.7.2.11): IM660_RS12220 (WP_210768970.1, 380 aa)
  L-glutamate + ATP = L-glutamyl 5-phosphate + ADP
- ProA, Gamma-glutamyl phosphate reductase (COG0014; EC 1.2.1.41): IM660_RS12185 (WP_193495841.1, 432 aa)
  L-glutamate 5-semialdehyde + phosphate + NADP(+) = L-glutamyl 5-phosphate + NADPH + H(+)
- ProC, Pyrroline-5-carboxylate reductase (COG0345; EC 1.5.1.2): IM660_RS15690 (WP_193496748.1, 270 aa)
  (1) L-proline + NAD(+) = (S)-1-pyrroline-5-carboxylate + NADH + 2 H(+). (2) L-proline + NADP(+) = (S)-1-pyrroline-5-carboxylate + NADPH + 2 H(+)
Not found in this genome: OCDMu (COG2423)
